A KEGG organism pathway
Organism: Alistipes senegalensis (Prokaryotes > Bacteria > Bacteroidota > Alistipes)
Projected from a reference pathway through KEGG orthologs, so not all of it need apply to this organism.
Only part of this genome's gene assignments is listed here.

Reactions:
- Succinate + Quinone => Fumarate + Hydroquinone. Quinone + Succinate <=> Hydroquinone + Fumarate (R02164, EC 1.3.5.1). Catalysed by succinate dehydrogenase flavoprotein subunit: NQ519_03245; succinate dehydrogenase iron-sulfur subunit: NQ519_03250; succinate dehydrogenase cytochrome b subunit: NQ519_03240.
- Ubiquinone + NADH + H+ => Ubiquinol + NAD+. Ubiquinone + NADH + H+ + 4 H+ <=> Ubiquinol + NAD+ + 4 H+ (R11945, EC 7.1.1.2). Catalysed by NADH-quinone oxidoreductase subunit H: nuoH (NQ519_09350); NADH-quinone oxidoreductase subunit L: nuoL (NQ519_09370); NAD(P)H-quinone oxidoreductase subunit 4L: nuoK (NQ519_09365).

Other genes on the map:
- atpB (NQ519_01220): F-type H+-transporting ATPase subunit a [K02108]
- atpF (NQ519_01210): F-type H+-transporting ATPase subunit b [K02109]
- atpE (NQ519_01215): F-type H+-transporting ATPase subunit c [K02110]
- atpA (NQ519_01200): F-type H+/Na+-transporting ATPase subunit alpha [K02111; EC 7.1.2.2, 7.2.2.1]
- atpD (NQ519_01230): F-type H+/Na+-transporting ATPase subunit beta [K02112; EC 7.1.2.2, 7.2.2.1]
- atpG (NQ519_01195): F-type H+-transporting ATPase subunit gamma [K02115]

The pathway described above: Oxidative phosphorylation - Alistipes senegalensis
KEGG pathway asen00190
Class: Metabolism > Energy metabolism
